Organism: Coprococcus hominis (ex Arizal et al. 2022). Proteins placed by automatic annotation (unreviewed entries).

Other members. Genes: efp (H9Q76_04475, A0A7G9FR46)

Pathway: polypeptide chain elongation (protein biosynthesis) in Coprococcus hominis (ex Arizal et al. 2022).
